Mitochondrial fatty acid beta-oxidation in Amazona guildingii

Class: Lipid metabolism. Proteins placed by automatic annotation (unreviewed entries).

Member: long-chain-acyl-CoA dehydrogenase (EC 1.3.8.8). Genes: Acadl (AMAGUI_R13228, A0A7L0LWZ8)
  hexanoyl-CoA + oxidized [electron-transfer flavoprotein] + H(+) = (2E)-hexenoyl-CoA + reduced [electron-transfer flavoprotein] [RHEA:43464]
  tetradecanoyl-CoA + oxidized [electron-transfer flavoprotein] + H(+) = (2E)-tetradecenoyl-CoA + reduced [electron-transfer flavoprotein] [RHEA:47316]
  oxidized [electron-transfer flavoprotein] + hexadecanoyl-CoA + H(+) = (2E)-hexadecenoyl-CoA + reduced [electron-transfer flavoprotein] [RHEA:43448]
  dodecanoyl-CoA + oxidized [electron-transfer flavoprotein] + H(+) = (2E)-dodecenoyl-CoA + reduced [electron-transfer flavoprotein] [RHEA:47296]
  decanoyl-CoA + oxidized [electron-transfer flavoprotein] + H(+) = (2E)-decenoyl-CoA + reduced [electron-transfer flavoprotein] [RHEA:48176]
  octanoyl-CoA + oxidized [electron-transfer flavoprotein] + H(+) = (2E)-octenoyl-CoA + reduced [electron-transfer flavoprotein] [RHEA:48180]
  a long-chain 2,3-saturated fatty acyl-CoA + oxidized [electron-transfer flavoprotein] + H(+) = a long-chain (2E)-enoyl-CoA + reduced [electron-transfer flavoprotein] [RHEA:17721]
  eicosanoyl-CoA + oxidized [electron-transfer flavoprotein] + H(+) = (2E)-eicosenoyl-CoA + reduced [electron-transfer flavoprotein] [RHEA:47236]
  octadecanoyl-CoA + oxidized [electron-transfer flavoprotein] + H(+) = (2E)-octadecenoyl-CoA + reduced [electron-transfer flavoprotein] [RHEA:47240]
  oxidized [electron-transfer flavoprotein] + (9Z)-octadecenoyl-CoA + H(+) = (2E,9Z)-octadecadienoyl-CoA + reduced [electron-transfer flavoprotein] [RHEA:47300]
  (5Z)-tetradecenoyl-CoA + oxidized [electron-transfer flavoprotein] + H(+) = (2E,5Z)-tetradecadienoyl-CoA + reduced [electron-transfer flavoprotein] [RHEA:47448]
  docosanoyl-CoA + oxidized [electron-transfer flavoprotein] + H(+) = (2E)-docosenoyl-CoA + reduced [electron-transfer flavoprotein] [RHEA:47228]
  tetracosanoyl-CoA + oxidized [electron-transfer flavoprotein] + H(+) = (2E)-tetracosenoyl-CoA + reduced [electron-transfer flavoprotein] [RHEA:47232]
